DTTP biosynthesis in Kytococcus aerolatus

Class: Pyrimidine metabolism. Proteins placed by automatic annotation (unreviewed entries).

Member: thymidylate synthase (EC 2.1.1.45). Genes: thyA (SAMN05445756_1598, A0A212U0T6)
  dUMP + (6R)-5,10-methylene-5,6,7,8-tetrahydrofolate = 7,8-dihydrofolate + dTMP [RHEA:12104]
